MapMan bin: Cell cycle organisation > organelle division > mitochondrion and peroxisome division > DRP3-recruiting factor (FIS1)
Species: Chenopodium quinoa
Database: MapMan bin assignment (PLAZA 5.0)
Identifier: 13.6.2.2
Parent bin: Cell cycle organisation > organelle division > mitochondrion and peroxisome division

Genes assigned to this bin (2):
- LOC110712832 (mitochondrial fission 1 protein A-like)
- LOC110710551 (mitochondrial fission 1 protein A-like)
